# Phenylalanine, tyrosine and tryptophan biosynthesis - Actinobacillus genomosp. 1
KEGG pathway agp00400
Organism: Actinobacillus genomosp. 1 (Prokaryotes > Bacteria > other Gammaproteobacteria > Actinobacillus)
Genes are placed on KEGG's reference pathway by orthology. The organism may not use every step.
Class: Metabolism > Amino acid metabolism

## Shikimate pathway, phosphoenolpyruvate + erythrose-4P => chorismate (module M00022, complete in this genome)
(1) Phosphoenolpyruvate + D-Erythrose 4-phosphate => 2-Dehydro-3-deoxy-D-arabino-heptonate 7-phosphate. Phosphoenolpyruvate + D-Erythrose 4-phosphate + H2O <=> 2-Dehydro-3-deoxy-D-arabino-heptonate 7-phosphate + Orthophosphate (R01826, EC 2.5.1.54). Catalysed by 3-deoxy-7-phosphoheptulonate synthase: NYR63_00980, aroG (NYR63_03215).
(2) 2-Dehydro-3-deoxy-D-arabino-heptonate 7-phosphate => 3-Dehydroquinate. 2-Dehydro-3-deoxy-D-arabino-heptonate 7-phosphate <=> 3-Dehydroquinate + Orthophosphate (R03083, EC 4.2.3.4). Catalysed by 3-dehydroquinate synthase: aroB (NYR63_01020).
(3) 3-Dehydroquinate <=> 3-Dehydroshikimate. 3-Dehydroquinate <=> 3-Dehydroshikimate + H2O (R03084, EC 4.2.1.10). Catalysed by 3-dehydroquinate dehydratase II: aroQ (NYR63_10345).
(4) 3-Dehydroshikimate <=> Shikimate. Shikimate + NADP+ <=> 3-Dehydroshikimate + NADPH + H+ (R02413, EC 1.1.1.25). Catalysed by shikimate dehydrogenase: aroE (NYR63_05930).
(5) Shikimate => Shikimate 3-phosphate. ATP + Shikimate <=> ADP + Shikimate 3-phosphate (R02412, EC 2.7.1.71). Catalysed by shikimate kinase: aroK (NYR63_01025).
(6) Shikimate 3-phosphate <=> 5-O-(1-Carboxyvinyl)-3-phosphoshikimate. Phosphoenolpyruvate + Shikimate 3-phosphate <=> Orthophosphate + 5-O-(1-Carboxyvinyl)-3-phosphoshikimate (R03460, EC 2.5.1.19). Catalysed by 3-phosphoshikimate 1-carboxyvinyltransferase: aroA (NYR63_03590).
(7) 5-O-(1-Carboxyvinyl)-3-phosphoshikimate => Chorismate. 5-O-(1-Carboxyvinyl)-3-phosphoshikimate <=> Chorismate + Orthophosphate (R01714, EC 4.2.3.5). Catalysed by chorismate synthase: aroC (NYR63_03825).

## Tryptophan biosynthesis, chorismate => tryptophan (module M00023, complete in this genome)
(1) Chorismate => Anthranilate. Chorismate + Ammonia <=> Anthranilate + Pyruvate + H2O (R00985, EC 4.1.3.27). Catalysed by anthranilate synthase component I: NYR63_06055; anthranilate synthase component II: NYR63_06060. Alternatively: Chorismate + L-Glutamine <=> Anthranilate + Pyruvate + L-Glutamate (R00986, EC 4.1.3.27). Catalysed by anthranilate synthase component I: NYR63_06055; anthranilate synthase component II: NYR63_06060.
(2) Anthranilate <=> N-(5-Phospho-D-ribosyl)anthranilate. N-(5-Phospho-D-ribosyl)anthranilate + Diphosphate <=> Anthranilate + 5-Phospho-alpha-D-ribose 1-diphosphate (R01073, EC 2.4.2.18). Catalysed by anthranilate phosphoribosyltransferase: trpD (NYR63_06065).
(3) N-(5-Phospho-D-ribosyl)anthranilate <=> 1-(2-Carboxyphenylamino)-1-deoxy-D-ribulose 5-phosphate (R03509, EC 5.3.1.24). Catalysed by indole-3-glycerol phosphate synthase / phosphoribosylanthranilate isomerase: trpCF (NYR63_04670).
(4) 1-(2-Carboxyphenylamino)-1-deoxy-D-ribulose 5-phosphate <=> Indoleglycerol phosphate. 1-(2-Carboxyphenylamino)-1-deoxy-D-ribulose 5-phosphate <=> Indoleglycerol phosphate + CO2 + H2O (R03508, EC 4.1.1.48). Catalysed by indole-3-glycerol phosphate synthase / phosphoribosylanthranilate isomerase: trpCF.
(5) Indoleglycerol phosphate <=> L-Tryptophan. L-Serine + Indoleglycerol phosphate <=> L-Tryptophan + D-Glyceraldehyde 3-phosphate + H2O (R02722, EC 4.2.1.20). Catalysed by tryptophan synthase alpha chain: trpA (NYR63_02595); tryptophan synthase beta chain: trpB (NYR63_02590).

## Phenylalanine biosynthesis, chorismate => phenylpyruvate => phenylalanine (module M00024, partly present)
(1) Chorismate <=> Prephenate (R01715, EC 5.4.99.5). Catalysed by chorismate mutase / prephenate dehydratase: NYR63_01205; chorismate mutase / prephenate dehydrogenase: tyrA (NYR63_00975).
(2) Prephenate => Phenylpyruvate. Prephenate <=> Phenylpyruvate + H2O + CO2 (R01373, EC 4.2.1.51). Catalysed by chorismate mutase / prephenate dehydratase: NYR63_01205.
(3) Phenylpyruvate <=> L-Phenylalanine. L-Phenylalanine + 2-Oxoglutarate <=> Phenylpyruvate + L-Glutamate (R00694, EC 2.6.1.1, 2.6.1.9). Catalysed by aspartate aminotransferase: NYR63_03400; histidinol-phosphate aminotransferase: hisC (NYR63_11120), hisC (NYR63_03595).

## Tyrosine biosynthesis, chorismate => HPP => tyrosine (module M00025, partly present)
(1) Chorismate <=> Prephenate. Reaction R01715 (NYR63_01205, tyrA), as in step 1 of module M00024.
(2) Prephenate <=> 3-(4-Hydroxyphenyl)pyruvate. Prephenate + NAD+ <=> 3-(4-Hydroxyphenyl)pyruvate + CO2 + NADH + H+ (R01728, EC 1.3.1.12). Catalysed by chorismate mutase / prephenate dehydrogenase: tyrA.
(3) 3-(4-Hydroxyphenyl)pyruvate <=> L-Tyrosine. L-Tyrosine + 2-Oxoglutarate <=> 3-(4-Hydroxyphenyl)pyruvate + L-Glutamate (R00734, EC 2.6.1.1, 2.6.1.9). Catalysed by aspartate aminotransferase: NYR63_03400; histidinol-phosphate aminotransferase: hisC.

## Further reactions
- L-Arogenate => L-Phenylalanine. L-Arogenate <=> L-Phenylalanine + H2O + CO2 (R00691, EC 4.2.1.51). Catalysed by chorismate mutase / prephenate dehydratase: NYR63_01205.
- Indoleglycerol phosphate <=> Indole. Indoleglycerol phosphate <=> Indole + D-Glyceraldehyde 3-phosphate (R02340, EC 4.2.1.20). Catalysed by tryptophan synthase alpha chain: trpA; tryptophan synthase beta chain: trpB.
- Indole => L-Tryptophan. L-Serine + Indole <=> L-Tryptophan + H2O (R00674, EC 4.2.1.20). Catalysed by tryptophan synthase alpha chain: trpA; tryptophan synthase beta chain: trpB.

## Modules complete in this genome
- Shikimate pathway, phosphoenolpyruvate + erythrose-4P => chorismate (M00022)
- Tryptophan biosynthesis, chorismate => tryptophan (M00023)
